Archaeal ribosomal proteins in Lederbergia lenta NCTC4824

Genome GCF_900478165.1 (Bacilli); 2 of 33 orthologous groups present.

- Rpl7Ae, Ribosomal protein L7Ae (RNA K-turn-binding protein) (COG1358): DQN84_RS00645 (WP_066145198.1, 82 aa), DQN84_RS12730 (WP_066139563.1, 101 aa)
- RPL14A, Ribosomal protein L14E/L6E/L27E (COG2163): DQN84_RS00790 (WP_066145277.1, 106 aa)
Not found in this genome: RPP1A (COG2058), RPL13 (COG4352), RPL15A (COG1632), RPL18A (COG1727), RPL19A (COG2147), RPL20A (COG2157), RPL21A (COG2139), RPL24A (COG2075), RPL30E (COG1911), RPL31A (COG2097), Rpl32e (COG1717), RPL34A (COG2174), Rpl35A (COG2451), RPL43A (COG1997), RPL37A (COG2126), RPL39 (COG2167), RPL40A (COG1552), RPL42A (COG1631), RPS3A (COG1890), RPS4A (COG1471), RPS6A (COG2125), RPS8A (COG2007), RPS17A (COG1383), RPS19A (COG2238), RPS24A (COG2004), RPS25 (COG4901), RPS26B (COG4830), RPS27ae (COG1998), RPS27A (COG2051), RPS28A (COG2053), RPS30 (COG4919)
